# Tyrosine metabolism - Cronobacter sakazakii ES15
KEGG pathway csk00350
Organism: Cronobacter sakazakii ES15 (Prokaryotes > Bacteria > Enterobacteria > Cronobacter)
Genes are placed on KEGG's reference pathway by orthology. The organism may not use every step.
Class: Metabolism > Amino acid metabolism

Reactions:
- L-Tyrosine <=> 3-(4-Hydroxyphenyl)pyruvate. L-Tyrosine + 2-Oxoglutarate <=> 3-(4-Hydroxyphenyl)pyruvate + L-Glutamate (R00734, EC 2.6.1.1, 2.6.1.57, 2.6.1.9). Catalysed by aspartate aminotransferase: aspC (ES15_2511); histidinol-phosphate aminotransferase: hisC (ES15_1435); aromatic-amino-acid transaminase: tyrB (ES15_0419).
- Succinate semialdehyde => Succinate. Succinate semialdehyde + NAD+ + H2O <=> Succinate + NADH + H+ (R00713, EC 1.2.1.16). Catalysed by succinate-semialdehyde dehydrogenase / glutarate-semialdehyde dehydrogenase: gabD (ES15_3576).
- Succinate semialdehyde => Succinate. Succinate semialdehyde + NADP+ + H2O <=> Succinate + NADPH + H+ (R00714, EC 1.2.1.16, 1.2.1.79). Catalysed by succinate-semialdehyde dehydrogenase / glutarate-semialdehyde dehydrogenase: gabD.
- 3,4-Dihydroxyphenylethyleneglycol <=> 3,4-Dihydroxymandelaldehyde. 3,4-Dihydroxyphenylethyleneglycol + NAD+ <=> 3,4-Dihydroxymandelaldehyde + NADH + H+ (R04880, EC 1.1.1.1). Catalysed by S-(hydroxymethyl)glutathione dehydrogenase / alcohol dehydrogenase: frmA (ES15_1892); acetaldehyde dehydrogenase / alcohol dehydrogenase: adhE (ES15_1765); alcohol dehydrogenase, propanol-preferring: adhP (ES15_1866); alcohol dehydrogenase: yiaY (ES15_3786).

Compounds on the reference map, across all species:
Pyruvate; Succinate; L-Tyrosine; Fumarate; Phenol; Acetoacetate; Succinate semialdehyde; 3,4-Dihydroxy-L-phenylalanine; Tyramine; Hydroquinone; Homogentisate; L-Noradrenaline; 2,5-Dihydroxybenzoate; 4-Hydroxyphenylacetate; L-Adrenaline; 4-Coumarate; Dopaquinone; 4-Maleylacetoacetate; 3,5-Diiodo-L-tyrosine; 4-Fumarylacetoacetate; 3,4-Dihydroxyphenylacetate; 3-(4-Hydroxyphenyl)pyruvate; Maleic acid; L-Dopachrome; Thyroxine; Rosmarinate; Maleylpyruvate; N-Methyltyramine; Triiodothyronine; 3-Fumarylpyruvate; 3-Iodo-L-tyrosine; 2-Oxohept-3-enedioate; 4-Chlorophenylacetate; Dopamine; 4-Hydroxyphenylacetaldehyde; (R)-3-(4-Hydroxyphenyl)lactate; 3,4-Dihydroxyphenylacetaldehyde; 3-(3,4-Dihydroxyphenyl)pyruvate; 5-Carboxy-2-oxohept-3-enedioate; 5,6-Dihydroxyindole-2-carboxylate; 5-Carboxymethyl-2-hydroxymuconate; 3-Amino-3-(4-hydroxyphenyl)propanoate; 2-Hydroxy-5-carboxymethylmuconate semialdehyde; 4-(L-Alanin-3-yl)-2-hydroxy-cis,cis-muconate 6-semialdehyde; 5-(L-Alanin-3-yl)-2-hydroxy-cis,cis-muconate 6-semialdehyde; 4-Hydroxyphenylacetyl-CoA; 2-Hydroxy-3-(4-hydroxyphenyl)propenoate; 3,4-Dihydroxyphenylethyleneglycol; 3,4-Dihydroxymandelaldehyde; 5,6-Dihydroxyindole; Indole-5,6-quinone; 3,4-Dihydroxymandelate; 3-Methoxy-4-hydroxyphenylacetaldehyde; Homovanillate; 3-Methoxy-4-hydroxyphenylglycolaldehyde; 3-Methoxy-4-hydroxymandelate; Gentisate aldehyde; 3-Methoxytyramine; L-Metanephrine; L-Normetanephrine; 3-Hydroxyphenylacetate; 3-Methoxy-4-hydroxyphenylethyleneglycol; 4-Hydroxyphenylacetylglutamic acid; p-Hydroxyphenylacetylglycine; 2-Hydroxyhepta-2,4-dienedioate; 2-Carboxy-2,3-dihydro-5,6-dihydroxyindole; 4-Hydroxyphenylethanol; Salidroside; Stizolobate; Stizolobinate; Hordenine; 2,4-Dihydroxyhept-2-enedioate; 3,4-Dihydroxyphenylpropanoate; Cysteinyldopa; Phaeomelanin; Eumelanin; 5,6-Indolequinone-2-carboxylic acid; (R)-3-(3,4-Dihydroxyphenyl)lactate; Atromentin

Related pathways:
- Citrate cycle (TCA cycle); Phenylalanine metabolism; Phenylalanine, tyrosine and tryptophan biosynthesis; Pyruvate metabolism; Butanoate metabolism
